A KEGG organism pathway
Organism: Moraxella canis (Prokaryotes > Bacteria > other Gammaproteobacteria > Moraxella)
The steps and any description are KEGG's general ones. This genome's genes are matched to them by orthology.
Only part of this genome's gene assignments is listed here.

## Interactions and regulation (reference wiring, genes placed by orthology)
* lpxA activates KDO2-lipid A.

## Genes
* lpxA (U0021_07855): UDP-N-acetylglucosamine acyltransferase [K00677; EC 2.3.1.129]
* U0021_07460: efflux RND transporter permease subunit [K18138]

This pathway is Cationic antimicrobial peptide (CAMP) resistance - Moraxella canis.
KEGG pathway mcah01503
Class: Human Diseases > Drug resistance: antimicrobial
